Organism: Rhizobium grahamii CCGE 502. Proteins placed by automatic annotation (unreviewed entries).

Other members. Genes: acpP (RGCCGE502_06849, S3HM67), RGCCGE502_11326 (S3HZ06)

Pathway: KDO(2)-lipid A biosynthesis (glycolipid biosynthesis) in Rhizobium grahamii CCGE 502.
